Protein glycosylation in Trinickia caryophylli

Class: Protein modification. Proteins placed by automatic annotation (unreviewed entries).

Other members. Genes: SAMN06295900_12239 (A0A1X7H682)
